Pathway: Tryptophan metabolism - Halobacteriovorax marinus
KEGG pathway bmx00380
Organism: Halobacteriovorax marinus (Prokaryotes > Bacteria > Bdellovibrionota > Halobacteriovorax)
Projected from a reference pathway through KEGG orthologs, so not all of it need apply to this organism.
Class: Metabolism > Amino acid metabolism

Reactions:
  L-Tryptophan => L-Formylkynurenine. L-Tryptophan + Oxygen <=> L-Formylkynurenine (R00678, EC 1.13.11.11). Catalysed by tryptophan 2,3-dioxygenase: BMS_0216.
  3-Hydroxyanthranilate => Cinnavalininate. 2 3-Hydroxyanthranilate + 4 Oxygen <=> Cinnavalininate + 2 Superoxide + 2 Hydrogen peroxide + 2 H+ (R02670, EC 1.11.1.21, 1.11.1.6). Catalysed by catalase: katB (BMS_0880); catalase-peroxidase: katY (BMS_2832), katG (BMS_2488).
  Indole-3-acetaldehyde => Indole-3-acetate. Indole-3-acetaldehyde + NAD+ + H2O <=> Indole-3-acetate + NADH + H+ (R02678, EC 1.2.1.3). Catalysed by aldehyde dehydrogenase (NAD+): aldH (BMS_0185).
  2-Oxoadipate => Glutaryl-CoA. 2-Oxoadipate + CoA + NAD+ <=> Glutaryl-CoA + CO2 + NADH + H+ (R01933, EC 1.2.1.-). Catalysed by dihydrolipoyl dehydrogenase: BMS_0671, lpdA (BMS_2256); 2-oxoglutarate dehydrogenase E2 component (dihydrolipoamide succinyltransferase): odhB (BMS_2257).
  Crotonoyl-CoA => (S)-3-Hydroxybutanoyl-CoA. (S)-3-Hydroxybutanoyl-CoA <=> Crotonoyl-CoA + H2O (R03026, EC 4.2.1.17). Catalysed by enoyl-CoA hydratase: echA8 (BMS_2000); 3-hydroxyacyl-CoA dehydrogenase / enoyl-CoA hydratase / 3-hydroxybutyryl-CoA epimerase: fadB (BMS_1821).
  (S)-3-Hydroxybutanoyl-CoA => Acetoacetyl-CoA. (S)-3-Hydroxybutanoyl-CoA + NAD+ <=> Acetoacetyl-CoA + NADH + H+ (R01975, EC 1.1.1.35). Catalysed by 3-hydroxyacyl-CoA dehydrogenase / enoyl-CoA hydratase / 3-hydroxybutyryl-CoA epimerase: fadB.
  Acetoacetyl-CoA => Acetyl-CoA. 2 Acetyl-CoA <=> CoA + Acetoacetyl-CoA (R00238, EC 2.3.1.16, 2.3.1.9). Catalysed by acetyl-CoA C-acetyltransferase: BMS_1367, BMS_1822, BMS_2765.
  5-Hydroxyindoleacetaldehyde => 5-Hydroxyindoleacetate. 5-Hydroxyindoleacetaldehyde + NAD+ + H2O <=> 5-Hydroxyindoleacetate + H+ + NADH (R04903, EC 1.2.1.3). Catalysed by aldehyde dehydrogenase (NAD+): aldH.
